Organism: Caldimonas caldifontis. Proteins placed by automatic annotation (unreviewed entries).

Sub-pathway: phosphatidylglycerol from CDP-diacylglycerol
Step 2 of 2: phosphatidylglycerophosphatase (EC 3.1.3.27). Genes: C1704_09715 (A0A2S5SU41)
  a 1,2-diacyl-sn-glycero-3-phospho-(1'-sn-glycero-3'-phosphate) + H2O = a 1,2-diacyl-sn-glycero-3-phospho-(1'-sn-glycerol) + phosphate [RHEA:33751]

Pathway: phosphatidylglycerol biosynthesis (phospholipid metabolism) in Caldimonas caldifontis.
